Chorismate biosynthesis in Modicisalibacter muralis

Class: Metabolic intermediate biosynthesis. Proteins placed by automatic annotation (unreviewed entries).

Sub-pathway: chorismate from D-erythrose 4-phosphate and phosphoenolpyruvate
Step 1 of 7: 3-deoxy-7-phosphoheptulonate synthase (EC 2.5.1.54). Genes: SAMN05661010_02370 (A0A1G9M9H8), SAMN05661010_03568 (A0A1G9R2V7)
  D-erythrose 4-phosphate + phosphoenolpyruvate + H2O = 7-phospho-2-dehydro-3-deoxy-D-arabino-heptonate + phosphate [RHEA:14717]
Step 2 of 7: 3-dehydroquinate synthase (EC 4.2.3.4). Genes: aroB (SAMN05661010_01604, A0A1G9JSB5)
  7-phospho-2-dehydro-3-deoxy-D-arabino-heptonate = 3-dehydroquinate + phosphate [RHEA:21968]
Step 3 of 7: 3-dehydroquinate dehydratase (EC 4.2.1.10). Genes: aroQ (SAMN05661010_02483, A0A1G9MQV9)
  3-dehydroquinate = 3-dehydroshikimate + H2O [RHEA:21096]
Step 4 of 7: shikimate dehydrogenase (NADP(+)) (EC 1.1.1.25). Genes: aroE (SAMN05661010_01440, A0A1G9JFX6)
  shikimate + NADP(+) = 3-dehydroshikimate + NADPH + H(+) [RHEA:17737]
Step 5 of 7: shikimate kinase (EC 2.7.1.71). Genes: aroK (SAMN05661010_01605, A0A1G9JU90)
  shikimate + ATP = 3-phosphoshikimate + ADP + H(+) [RHEA:13121]
Step 6 of 7: 3-phosphoshikimate 1-carboxyvinyltransferase (EC 2.5.1.19). Genes: aroA (SAMN05661010_00328, A0A1G9FC57)
  3-phosphoshikimate + phosphoenolpyruvate = 5-O-(1-carboxyvinyl)-3-phosphoshikimate + phosphate [RHEA:21256]
Step 7 of 7: chorismate synthase (EC 4.2.3.5). Genes: aroC (SAMN05661010_02654, A0A1G9N615)
  5-O-(1-carboxyvinyl)-3-phosphoshikimate = chorismate + phosphate [RHEA:21020]
